superpathway of acetyl-CoA biosynthesis

Organism: Helianthus annuus
Source: SunflowerCyc enzyme list, placed on PMN pathways by enzyme name (computationally predicted pathway/genome database)

Identifier: PWY-5173
Pathway class: Acetyl-CoA Biosynthesis
Sub-pathways: acetyl-CoA biosynthesis III (from citrate); pyruvate decarboxylation to acetyl CoA
Linked pathways: pyruvate -> Calvin-Benson-Bassham cycle -> glycolysis IV (plant cytosol)
Evidence in the reference record: curator inference

Summary (from the reference record of this pathway):
Acetyl-CoA is a central metabolite that plays important roles in many aspects of metabolism. In plant cells, there are at least four distinct acetyl-CoA pools in different subcellular compartments, the cytosol, the mitochondrion, the plastid, and the microbody. Each pool is used in the biosynthesis of distinct metabolites in the corresponding subcellular location. The cytosolic acetyl-CoAs are substrates for the synthesis of many secondary metabolites including flavonoids and terpenoids, and very long chain fatty acids which are themselves substrates for storage lipids and cuticle waxes. The mitochondrial acetyl-CoAs feed into the TCA cycle for the generation of energy and reducing power. The plastid acetyl-CoAs serve as precursors of de novo fatty acid biosynthesis. In the glyoxysome, acetyl-CoAs generated from the breakdown of storage lipids are converted to carbohydrates via the glyoxylate cycle and gluconeogenesis. Research advances in the recent years have addressed questions concerning where the individual acetyl-CoA pools are made from, especially for the mitochondrial, plastid and cytosolic pools. In the mitochondrion and plastid, acetyl-CoA is derived from pyruvate by pyruvate dehydrogenase complex composed of three enzyme activities, pyruvate dehydrogenase, dihydrolipoyl acetyltransferase, and dihydrolipoyl dehydrogenase. Pyruvate is generated from glycolysis in the cytosol which then enters the mitochondrion. In the plastid, pyruvate is generated from the Calvin cycle. Plants have two forms of pyruvate dehydrogenase complex, one in the plastid and the other in the mitochondrion. The two complexes differ in many aspects of enzyme characteristics and regulations. In the cytosol, acetyl-CoA is generated from citrate, which itself is derived from the TCA cycle and exported out of the mitochondrion. The conversion of citrate to acetyl-CoA is catalyzed by citrate-ATP lyase. This enzyme activity has only been detected in plants and vertebrates.

Steps:
[acetyl-CoA biosynthesis III (from citrate)]
1. citrate + coenzyme A + ATP => oxaloacetate + acetyl-CoA + phosphate + ADP (EC 2.3.3.8; ATP-CITRATE-PRO-S--LYASE-RXN)
   enzyme: ATP-citrate synthase, encoded by HanXRQChr16g0529661, HanXRQChr16g0529681, HanXRQChr05g0131921, HanXRQChr05g0146041, HanXRQChr13g0393431, HanXRQChr12g0384281, HanXRQChr14g0446711, HanXRQChr01g0012561, HanXRQChr03g0068881, HanXRQChr15g0465991, HanXRQChr08g0216501
[pyruvate decarboxylation to acetyl CoA]
2. coenzyme A + a [pyruvate dehydrogenase E2 protein] N6-S-acetyldihydrolipoyl-L-lysine => acetyl-CoA + a [pyruvate dehydrogenase E2 protein] N6-dihydrolipoyl-L-lysine (EC 2.3.1.12; RXN0-1133)
   enzyme: lipoate acetyltransferase, encoded by HanXRQChr04g0107421, HanXRQChr05g0147541, HanXRQChr09g0273681, HanXRQChr13g0401781, HanXRQChr13g0414311, HanXRQChr12g0372841, HanXRQChr12g0377341, HanXRQChr12g0364671, HanXRQChr14g0438081, HanXRQChr03g0085231, HanXRQChr03g0074491, HanXRQChr02g0058711, HanXRQChr02g0059881, HanXRQChr08g0212051, HanXRQChr08g0214191, HanXRQChr10g0312371
   follows step 4
3. a [pyruvate dehydrogenase E2 protein] N6-dihydrolipoyl-L-lysine + NAD+ => a [pyruvate dehydrogenase E2 protein] N6-lipoyl-L-lysine + NADH + H+ (EC 1.8.1.4; RXN0-1132)
   enzyme: dihydrolipoamide dehydrogenase, encoded by HanXRQChr16g0513481, HanXRQChr09g0247911, HanXRQChr09g0251531, HanXRQChr09g0259141, HanXRQChr05g0148211, HanXRQChr13g0389921, HanXRQChr11g0353961, HanXRQChr11g0339361, HanXRQChr10g0299371
4. pyruvate + a [pyruvate dehydrogenase E2 protein] N6-lipoyl-L-lysine + H+ => a [pyruvate dehydrogenase E2 protein] N6-S-acetyldihydrolipoyl-L-lysine + CO2 (EC 1.2.4.1; RXN0-1134)
   enzyme: pyruvate:[dihydrolipoyllysine-residue acetyltransferase]-lipoyllysine 2-oxidoreductase, encoded by HanXRQChr16g0525591, HanXRQChr04g0100881, HanXRQChr04g0114361, HanXRQChr04g0119921, HanXRQChr13g0426481, HanXRQChr12g0362361, HanXRQChr01g0024141, HanXRQChr17g0553001, HanXRQChr17g0564651, HanXRQChr06g0175031, HanXRQChr03g0065921, HanXRQChr15g0476061, HanXRQChr08g0210171

Genes (49): HanXRQChr16g0529661, HanXRQChr16g0529681, HanXRQChr05g0131921, HanXRQChr05g0146041, HanXRQChr13g0393431, HanXRQChr12g0384281, HanXRQChr14g0446711, HanXRQChr01g0012561, HanXRQChr03g0068881, HanXRQChr15g0465991, HanXRQChr08g0216501, HanXRQChr04g0107421, HanXRQChr05g0147541, HanXRQChr09g0273681, HanXRQChr13g0401781, HanXRQChr13g0414311, HanXRQChr12g0372841, HanXRQChr12g0377341, HanXRQChr12g0364671, HanXRQChr14g0438081, HanXRQChr03g0085231, HanXRQChr03g0074491, HanXRQChr02g0058711, HanXRQChr02g0059881, HanXRQChr08g0212051, HanXRQChr08g0214191, HanXRQChr10g0312371, HanXRQChr16g0513481, HanXRQChr09g0247911, HanXRQChr09g0251531, HanXRQChr09g0259141, HanXRQChr05g0148211, HanXRQChr13g0389921, HanXRQChr11g0353961, HanXRQChr11g0339361, HanXRQChr10g0299371, HanXRQChr16g0525591, HanXRQChr04g0100881, HanXRQChr04g0114361, HanXRQChr04g0119921, HanXRQChr13g0426481, HanXRQChr12g0362361, HanXRQChr01g0024141, HanXRQChr17g0553001, HanXRQChr17g0564651, HanXRQChr06g0175031, HanXRQChr03g0065921, HanXRQChr15g0476061, HanXRQChr08g0210171
